Pyruvate metabolism - Gemmatimonas groenlandica
KEGG pathway ggr00620
Organism: Gemmatimonas groenlandica (Prokaryotes > Bacteria > Gemmatimonadota > Gemmatimonas)
Genes are placed on KEGG's reference pathway by orthology. The organism may not use every step.
Only part of this genome's gene assignments is listed here.
Class: Metabolism > Carbohydrate metabolism

Phosphate acetyltransferase-acetate kinase pathway, acetyl-CoA => acetate (module M00579, complete in this genome)
1. Acetyl-CoA <=> Acetyl phosphate. Acetyl-CoA + Orthophosphate <=> CoA + Acetyl phosphate (R00230, EC 2.3.1.8). Catalysed by phosphate acetyltransferase: HKW67_04920.
2. Acetyl phosphate <=> Acetate. ATP + Acetate <=> ADP + Acetyl phosphate (R00315, EC 2.7.2.1). Catalysed by acetate kinase: HKW67_03120.

CAM (Crassulacean acid metabolism), dark (module M00168, complete in this genome)
1. Phosphoenolpyruvate + CO2 => Oxaloacetate. Orthophosphate + Oxaloacetate <=> H2O + Phosphoenolpyruvate + CO2 (R00345, EC 4.1.1.31). Catalysed by phosphoenolpyruvate carboxylase: ppc (HKW67_16735).
2. Oxaloacetate <=> (S)-Malate. (S)-Malate + NAD+ <=> Oxaloacetate + NADH + H+ (R00342, EC 1.1.1.37). Catalysed by malate dehydrogenase: mdh (HKW67_05700).

Further reactions
- Pyruvate <=> Acetyl-CoA. 2 Reduced ferredoxin + Acetyl-CoA + CO2 + 2 H+ <=> 2 Oxidized ferredoxin + Pyruvate + CoA (R01196, EC 1.2.7.11). Catalysed by 2-oxoglutarate/2-oxoacid ferredoxin oxidoreductase subunit alpha: HKW67_17655; 2-oxoglutarate/2-oxoacid ferredoxin oxidoreductase subunit beta: HKW67_17650.
- Pyruvate + Thiamin diphosphate => 2-(alpha-Hydroxyethyl)thiamine diphosphate. Pyruvate + Thiamin diphosphate <=> 2-(alpha-Hydroxyethyl)thiamine diphosphate + CO2 (R00014, EC 1.2.4.1). Catalysed by pyruvate dehydrogenase E1 component subunit alpha: pdhA (HKW67_11190).
- 2-(alpha-Hydroxyethyl)thiamine diphosphate + Enzyme N6-(lipoyl)lysine <=> [Dihydrolipoyllysine-residue acetyltransferase] S-acetyldihydrolipoyllysine + Thiamin diphosphate (R03270, EC 1.2.4.1). Catalysed by pyruvate dehydrogenase E1 component subunit alpha: pdhA.
- Enzyme N6-(dihydrolipoyl)lysine <=> Enzyme N6-(lipoyl)lysine. Enzyme N6-(dihydrolipoyl)lysine + NAD+ <=> Enzyme N6-(lipoyl)lysine + NADH + H+ (R07618, EC 1.8.1.4). Catalysed by dihydrolipoyl dehydrogenase: lpdA (HKW67_11210), lpdA (HKW67_12680).
- Pyruvate <=> Phosphoenolpyruvate. ATP + Pyruvate + Orthophosphate <=> AMP + Phosphoenolpyruvate + Diphosphate (R00206, EC 2.7.9.1). Catalysed by pyruvate, orthophosphate dikinase: HKW67_05320.
- Phosphoenolpyruvate => Pyruvate. ATP + Pyruvate <=> ADP + Phosphoenolpyruvate (R00200, EC 2.7.1.40). Catalysed by pyruvate kinase: pyk (HKW67_09085).
- Acetyl phosphate => Acetate. Acetyl phosphate + H2O <=> Acetate + Orthophosphate (R00317, EC 3.6.1.7). Catalysed by acylphosphatase: HKW67_06005.
- Acetate <=> Acetyl adenylate. ATP + Acetate <=> Diphosphate + Acetyl adenylate (R00316, EC 6.2.1.1). Catalysed by acetyl-CoA synthetase: acs (HKW67_01180).
- Acetyl adenylate <=> Acetyl-CoA. Acetyl adenylate + CoA <=> AMP + Acetyl-CoA (R00236, EC 6.2.1.1). Catalysed by acetyl-CoA synthetase: acs.
- Acetyl-CoA => Acetoacetyl-CoA. 2 Acetyl-CoA <=> CoA + Acetoacetyl-CoA (R00238, EC 2.3.1.9). Catalysed by acetyl-CoA C-acetyltransferase: HKW67_07935.
- Acetyl-CoA => Malonyl-CoA. ATP + Acetyl-CoA + HCO3- <=> ADP + Orthophosphate + Malonyl-CoA (R00742, EC 6.4.1.2). Catalysed by acetyl-CoA carboxylase, biotin carboxylase subunit: accC (HKW67_04720); acetyl-CoA carboxylase carboxyl transferase subunit alpha: HKW67_11250; acetyl-CoA carboxylase carboxyl transferase subunit beta: HKW67_05255; acetyl-CoA carboxylase biotin carboxyl carrier protein: accB (HKW67_04710).
- Oxaloacetate <=> Phosphoenolpyruvate. ATP + Oxaloacetate <=> ADP + Phosphoenolpyruvate + CO2 (R00341, EC 4.1.1.49). Catalysed by phosphoenolpyruvate carboxykinase (ATP): pckA (HKW67_03250).
- Phosphoenolpyruvate => Pyruvate. Nucleoside triphosphate + Pyruvate <=> NDP + Phosphoenolpyruvate (R02320, EC 2.7.1.40). Catalysed by pyruvate kinase: pyk.
- (S)-Lactate <=> Pyruvate. (S)-Lactate + NAD+ <=> Pyruvate + NADH + H+ (R00703, EC 1.1.1.27). Catalysed by L-lactate dehydrogenase: HKW67_09690.
- Acetaldehyde <=> Acetate. Acetaldehyde + NADP+ + H2O <=> Acetate + NADPH + H+ (R00711, EC 1.2.1.-). Catalysed by aldehyde dehydrogenase: HKW67_20935.

Modules complete in this genome
- Phosphate acetyltransferase-acetate kinase pathway, acetyl-CoA => acetate (M00579)
- CAM (Crassulacean acid metabolism), dark (M00168)
- CAM (Crassulacean acid metabolism), light (M00169)
